Glutathione biosynthesis in Novispirillum itersonii

Class: Sulfur metabolism. Proteins placed by automatic annotation (unreviewed entries).

Sub-pathway: glutathione from L-cysteine and L-glutamate
Step 2 of 2: glutathione synthase (EC 6.3.2.3). Genes: gshB (FHS48_000177, A0A7W9ZC75)
  gamma-L-glutamyl-L-cysteine + glycine + ATP = glutathione + ADP + phosphate + H(+) [RHEA:13557]
